Organism: Homo sapiens

Predicted complexes listed under this subunit:
1. [this subunit], IP6K3 [hu.MAP3]

Subunit: PROZ